Organism: Lonicera japonica
Source: MapMan bin assignment (PLAZA 5.0)

Genes assigned to this bin (3):
- Lj4A842T85
- Lj4A843T19
- Lj4C843T7

MapMan bin: Protein homeostasis > protein quality control > ribosome-associated chaperone activities > NAC chaperone heterodimer > subunit beta
Identifier: 19.1.2.1.2
Parent bin: Protein homeostasis > protein quality control > ribosome-associated chaperone activities > NAC chaperone heterodimer
